MapMan bin: Photosynthesis > photophosphorylation > photosystem I > PS-I complex > component PsaO
Species: Zoysia japonica ssp. nagirizaki
Database: MapMan bin assignment (PLAZA 5.0)
Identifier: 1.1.4.2.15
Parent bin: Photosynthesis > photophosphorylation > photosystem I > PS-I complex

Genes assigned to this bin (1):
- Zjn_sc00058.1.g03270.1.am.mk
